# Photosynthesis > photophosphorylation > chlororespiration > NADH dehydrogenase-like (NDH) complex > assembly and maintenance > assembly factor (PQL3)

Organism: Utricularia gibba
Source: MapMan bin assignment (PLAZA 5.0)

Genes assigned to this bin (1):
- unitig_736.g22611

Identifier: 1.1.8.1.6.11
Parent bin: Photosynthesis > photophosphorylation > chlororespiration > NADH dehydrogenase-like (NDH) complex > assembly and maintenance
